Organism: Glycine max
Source: MapMan bin assignment (PLAZA 5.0)

Genes assigned to this bin (3):
- LOC100785428 (anaphase-promoting complex subunit 2)
- LOC100805741 (anaphase-promoting complex subunit 2)
- Glyma.10G070000

MapMan bin: Cell cycle organisation > mitosis and meiosis > metaphase to anaphase transition > Anaphase-Promoting Complex/Cyclosome (APC/C)-dependent ubiquitination > APC/C E3 ubiquitin protein ligase complex > catalytic core subcomplex > scaffold component APC2
Identifier: 13.3.3.1.1.3.1
Parent bin: Cell cycle organisation > mitosis and meiosis > metaphase to anaphase transition > Anaphase-Promoting Complex/Cyclosome (APC/C)-dependent ubiquitination > APC/C E3 ubiquitin protein ligase complex > catalytic core subcomplex
